Sobic.006G184700 targets
Sorghum bicolor, PlantRegMap

Method: promoter motif matches that lie in conserved elements or pass the FunTFBS conservation filter

Targets with a functional binding site (FunTFBS) (13):
Sobic.008G108500, Sobic.009G031100, Sobic.002G160901, Sobic.004G244600, Sobic.001G271100, Sobic.010G090500, Sobic.001G499300, Sobic.003G293500, Sobic.005G200200, Sobic.001G251500, Sobic.001G153000, Sobic.003G277600, Sobic.004G313000

Targets with a motif in a conserved element (97):
Sobic.004G349000, Sobic.009G214600, Sobic.009G174600, Sobic.004G095500, Sobic.001G377300, Sobic.004G034900, Sobic.002G338100, Sobic.009G035100, Sobic.004G221100, Sobic.006G049633, Sobic.004G349100, Sobic.009G135400, Sobic.010G083600, Sobic.010G217200, Sobic.009G249400, Sobic.003G185600, Sobic.006G087300, Sobic.005G026100, Sobic.003G302466, Sobic.003G028100, Sobic.001G330850, Sobic.005G080200, Sobic.009G045800, Sobic.002G347700, Sobic.003G056100,
Sobic.002G347500, Sobic.001G473500, Sobic.001G542900, Sobic.010G194900, Sobic.006G162600, Sobic.001G224300, Sobic.001G152000, Sobic.001G502100, Sobic.010G183201, Sobic.003G267600, Sobic.009G010700, Sobic.003G294300, Sobic.006G154000, Sobic.K033000, Sobic.005G014600, Sobic.008G160200, Sobic.001G031900, Sobic.002G064200, Sobic.008G052400, Sobic.003G411600, Sobic.004G253300, Sobic.006G120200, Sobic.001G523866, Sobic.006G218000, Sobic.001G435800,
Sobic.009G220400, Sobic.003G190800, Sobic.004G245600, Sobic.009G208800, Sobic.001G096450, Sobic.006G240900, Sobic.001G010900, Sobic.003G050800, Sobic.005G094332, Sobic.008G118600, Sobic.003G188200, Sobic.007G177801, Sobic.003G215700, Sobic.010G242900, Sobic.009G242900, Sobic.001G011000, Sobic.002G163500, Sobic.006G010600, Sobic.007G208100, Sobic.007G059500, Sobic.001G112350, Sobic.010G230600, Sobic.005G098400, Sobic.006G278100, Sobic.007G081400,
Sobic.001G396900, Sobic.003G377100, Sobic.002G082600, Sobic.003G330500, Sobic.009G052901, Sobic.001G529700, Sobic.006G263600, Sobic.001G257100, Sobic.002G044000, Sobic.004G266500, Sobic.004G267800, Sobic.002G182701, Sobic.004G249500, Sobic.001G201700, Sobic.004G031100, Sobic.002G356300, Sobic.007G175500, Sobic.009G151200, Sobic.009G124700, Sobic.003G011400, Sobic.003G041900, Sobic.004G053100
